# AT3G57600 targets

Organism: Arabidopsis thaliana
Source: PlantRegMap
Method: promoter scan with the factor's binding motif, no further support

Genes with the motif in their promoter (1015):
AAE5, AAP8, ABCE1, ABCG31, ABCG32, ACO1, ACT11, ADS2, AFR, AGC1.5, AGD1, AGL26, AGO3, AGP17, AGT2, AHP5, APK, APRL6, AQI, ARC3, ARFC1, ARG1, ARGAH2, ARP6, ASG4,
AT-HSFA7B, AT1G01250, AT1G01930, AT1G01940, AT1G01970, AT1G01980, AT1G02060, AT1G02180, AT1G02190, AT1G03180, AT1G03720, AT1G03910, AT1G04540, AT1G04778, AT1G04930, AT1G05350, AT1G05562, AT1G06002, AT1G06515, AT1G06630, AT1G06960, AT1G07025, AT1G07160, AT1G07170, AT1G07990,
AT1G09190, AT1G09280, AT1G09665, AT1G10300, AT1G11230, AT1G11630, AT1G11710, AT1G12050, AT1G12130, AT1G12180, AT1G12230, AT1G12845, AT1G14780, AT1G15250, AT1G15260, AT1G15530, AT1G16210, AT1G16560, AT1G17330, AT1G17520, AT1G18540, AT1G19260, AT1G19460, AT1G20270, AT1G20490,
AT1G21000, AT1G21160, AT1G21327, AT1G21680, AT1G22010, AT1G22080, AT1G22750, AT1G22882, AT1G23170, AT1G23600, AT1G23680, AT1G23700, AT1G23770, AT1G23950, AT1G23970, AT1G24290, AT1G24577, AT1G24735, AT1G25420, AT1G26470, AT1G26500, AT1G26660, AT1G26921, AT1G27090, AT1G27400,
AT1G27420, AT1G27870, AT1G27880, AT1G28304, AT1G28760, AT1G28940, AT1G29010, AT1G29355, AT1G29680, AT1G29700, AT1G29710, AT1G30680, AT1G31150, AT1G31730, AT1G31835, AT1G32120, AT1G32290, AT1G32690, AT1G32920, AT1G33080, AT1G33490, AT1G33500, AT1G33709, AT1G33710, AT1G33840,
AT1G33860, AT1G34110, AT1G34300, AT1G35290, AT1G35617, AT1G35900, AT1G36070, AT1G36078, AT1G36095, AT1G36150, AT1G38950, AT1G43310, AT1G43580, AT1G44770, AT1G44990, AT1G45015, AT1G47340, AT1G47497, AT1G47920, AT1G48230, AT1G48580, AT1G48750, AT1G48780, AT1G48950, AT1G49250,
AT1G50000, AT1G50190, AT1G50380, AT1G51172, AT1G51310, AT1G51370, AT1G51580, AT1G51820, AT1G51823, AT1G53282, AT1G53285, AT1G53780, AT1G53785, AT1G54260, AT1G54930, AT1G55030, AT1G55160, AT1G55365, AT1G55535, AT1G56130, AT1G59885, AT1G60525, AT1G60570, AT1G61690, AT1G61700,
AT1G62422, AT1G63280, AT1G63300, AT1G64320, AT1G67280, AT1G67300, AT1G67328, AT1G68080, AT1G69252, AT1G70250, AT1G70450, AT1G70581, AT1G70985, AT1G71280, AT1G71290, AT1G71370, AT1G71420, AT1G71430, AT1G72190, AT1G72810, AT1G73530, AT1G73550, AT1G73750, AT1G73860, AT1G73875,
AT1G74390, AT1G74400, AT1G74770, AT1G74929, AT1G75810, AT1G76728, AT1G76954, AT1G76960, AT1G77040, AT1G77122, AT1G77340, AT1G77350, AT1G77780, AT1G78840, AT1G78880, AT1G78882, AT1G79070, AT1G79075, AT1G79540, AT1G79780, AT1G80470, AT1G80720, AT1G80750, AT2G01050, AT2G01300,
AT2G01422, AT2G01554, AT2G02061, AT2G02440, AT2G03320, AT2G04063, AT2G04865, AT2G06000, AT2G06500, AT2G06555, AT2G07170, AT2G07363, AT2G07640, AT2G07835, AT2G10020, AT2G10608, AT2G10920, AT2G11462, AT2G11773, AT2G11890, AT2G13440, AT2G13463, AT2G13960, AT2G14247, AT2G14692,
AT2G14700, AT2G15110, AT2G15292, AT2G15450, AT2G15460, AT2G15470, AT2G15670, AT2G16020, AT2G16190, AT2G17630, AT2G17970, AT2G18210, AT2G18600, AT2G18917, AT2G19582, AT2G20362, AT2G20722, AT2G20723, AT2G20784, AT2G21090, AT2G21380, AT2G22030, AT2G22050, AT2G23348, AT2G23950,
AT2G24280, AT2G25360, AT2G25430, AT2G26120, AT2G26470, AT2G28920, AT2G29590, AT2G29679, AT2G29830, AT2G30530, AT2G30560, AT2G30820, AT2G31018, AT2G32179, AT2G32315, AT2G32320, AT2G32360, AT2G33180, AT2G34270, AT2G35920, AT2G35970, AT2G36030, AT2G36815, AT2G36895, AT2G36920,
AT2G37240, AT2G37680, AT2G37690, AT2G37810, AT2G38240, AT2G38365, AT2G39415, AT2G39975, AT2G40020, AT2G40085, AT2G40450, AT2G41178, AT2G41190, AT2G41980, AT2G42450, AT2G42650, AT2G42720, AT2G43690, AT2G44195, AT2G44630, AT2G44640, AT2G44660, AT2G45930, AT2G45940, AT2G46100,
AT2G46160, AT2G46420, AT2G46662, AT2G46910, AT2G47115, AT2G48121, AT3G01060, AT3G01513, AT3G01570, AT3G01572, AT3G01705, AT3G01850, AT3G01930, AT3G02065, AT3G02450, AT3G02710, AT3G03980, AT3G04000, AT3G04600, AT3G04890, AT3G05130, AT3G05755, AT3G05760, AT3G05858, AT3G06220,
AT3G06340, AT3G06440, AT3G06460, AT3G06470, AT3G07350, AT3G07790, AT3G08505, AT3G08520, AT3G09505, AT3G09750, AT3G09890, AT3G10610, AT3G12545, AT3G12835, AT3G13275, AT3G13277, AT3G13435, AT3G13600, AT3G13700, AT3G14120, AT3G14595, AT3G14600, AT3G14740, AT3G14920, AT3G15110,
AT3G16300, AT3G17430, AT3G18150, AT3G18230, AT3G18360, AT3G18362, AT3G18570, AT3G19615, AT3G19630, AT3G19740, AT3G20430, AT3G20710, AT3G21295, AT3G22180, AT3G22230, AT3G22870, AT3G23660, AT3G23850, AT3G23950, AT3G23970, AT3G24200, AT3G24216, AT3G24506, AT3G24516, AT3G24570,
AT3G24580, AT3G25210, AT3G25430, AT3G25660, AT3G26070, AT3G26115, AT3G26147, AT3G26350, AT3G26920, AT3G27329, AT3G28193, AT3G28430, AT3G28899, AT3G29130, AT3G30220, AT3G30768, AT3G32200, AT3G32920, AT3G32930, AT3G33393, AT3G42130, AT3G42148, AT3G42150, AT3G42310, AT3G42630,
AT3G43340, AT3G43420, AT3G43583, AT3G44006, AT3G44130, AT3G44140, AT3G44240, AT3G44400, AT3G44630, AT3G44950, AT3G45510, AT3G45740, AT3G45770, AT3G46080, AT3G47560, AT3G47570, AT3G47630, AT3G47910, AT3G48020, AT3G48080, AT3G48120, AT3G48620, AT3G49480, AT3G49645, AT3G49796,
AT3G50022, AT3G50140, AT3G50190, AT3G50250, AT3G50340, AT3G50420, AT3G50835, AT3G51140, AT3G51180, AT3G51265, AT3G51270, AT3G52765, AT3G52860, AT3G52870, AT3G52960, AT3G53820, AT3G53870, AT3G56510, AT3G57440, AT3G58610, AT3G59640, AT3G60270, AT3G60920, AT3G60960, AT3G61100,
AT3G61105, AT3G61540, AT3G62200, AT3G62270, AT3G63052, AT3G63510, AT4G00005, AT4G00030, AT4G00893, AT4G01023, AT4G01240, AT4G01925, AT4G02200, AT4G02940, AT4G03090, AT4G03620, AT4G03630, AT4G03728, AT4G04221, AT4G04223, AT4G04925, AT4G05095, AT4G05170, AT4G05460, AT4G05490,
AT4G06583, AT4G07786, AT4G09012, AT4G09660, AT4G09810, AT4G10060, AT4G10070, AT4G10800, AT4G10845, AT4G11800, AT4G11845, AT4G11870, AT4G12005, AT4G12510, AT4G12540, AT4G14360, AT4G14548, AT4G14820, AT4G15520, AT4G15710, AT4G15730, AT4G15750, AT4G16215, AT4G16720, AT4G16900,
AT4G16915, AT4G17360, AT4G17690, AT4G17760, AT4G18150, AT4G18580, AT4G18590, AT4G18860, AT4G19270, AT4G19980, AT4G20030, AT4G20080, AT4G20190, AT4G20810, AT4G21240, AT4G21580, AT4G21650, AT4G21820, AT4G21903, AT4G22120, AT4G22630, AT4G22650, AT4G22760, AT4G23500, AT4G24330,
AT4G24370, AT4G24380, AT4G24440, AT4G25290, AT4G25300, AT4G25390, AT4G25710, AT4G25719, AT4G26380, AT4G26385, AT4G26390, AT4G26770, AT4G27050, AT4G27660, AT4G27790, AT4G28005, AT4G28260, AT4G29090, AT4G30662, AT4G30750, AT4G30760, AT4G30825, AT4G31265, AT4G32350, AT4G33467,
AT4G33945, AT4G34910, AT4G35295, AT4G35530, AT4G36140, AT4G36600, AT4G36680, AT4G37090, AT4G38225, AT4G38670, AT4G39060, AT4G39590, AT4G39753, AT5G01010, AT5G01200, AT5G01910, AT5G02220, AT5G02450, AT5G02730, AT5G03100, AT5G03350, AT5G03490, AT5G03560, AT5G04047, AT5G04050,
AT5G04350, AT5G04710, AT5G04790, AT5G04800, AT5G05120, AT5G05420, AT5G05710, AT5G06010, AT5G06330, AT5G06350, AT5G06490, AT5G06580, AT5G07650, AT5G07890, AT5G08415, AT5G08420, AT5G09540, AT5G09560, AT5G10540, AT5G10890, AT5G11070, AT5G11230, AT5G11430, AT5G12090, AT5G12150,
AT5G12236, AT5G12270, AT5G12850, AT5G12910, AT5G13350, AT5G13560, AT5G14011, AT5G14280, AT5G16375, AT5G16420, AT5G17040, AT5G17080, AT5G17847, AT5G18005, AT5G18140, AT5G18740, AT5G18800, AT5G19025, AT5G19050, AT5G22180, AT5G22680, AT5G22690, AT5G24355, AT5G24990, AT5G25010,
AT5G25020, AT5G25400, AT5G25440, AT5G25450, AT5G25550, AT5G25750, AT5G25752, AT5G25754, AT5G25757, AT5G25800, AT5G26180, AT5G26731, AT5G26790, AT5G27730, AT5G28090, AT5G28262, AT5G28821, AT5G32450, AT5G32613, AT5G33898, AT5G34830, AT5G35760, AT5G35830, AT5G35890, AT5G36690,
AT5G36780, AT5G37485, AT5G38650, AT5G38810, AT5G39530, AT5G40400, AT5G40500, AT5G40510, AT5G40620, AT5G41071, AT5G41170, AT5G41265, AT5G41270, AT5G41420, AT5G41450, AT5G41614, AT5G41630, AT5G41860, AT5G42591, AT5G42635, AT5G43245, AT5G43403, AT5G44090, AT5G44230, AT5G45200,
AT5G45220, AT5G45428, AT5G45790, AT5G45973, AT5G46030, AT5G47340, AT5G47660, AT5G48200, AT5G49040, AT5G49435, AT5G49680, AT5G50120, AT5G50136, AT5G51360, AT5G51740, AT5G52070, AT5G52180, AT5G52380, AT5G52530, AT5G52820, AT5G53440, AT5G53680, AT5G53910, AT5G54240, AT5G54350,
AT5G56325, AT5G56940, AT5G57290, AT5G57830, AT5G58020, AT5G58100, AT5G58610, AT5G59940, AT5G60010, AT5G60330, AT5G60590, AT5G61620, AT5G62330, AT5G62350, AT5G62370, AT5G62950, AT5G63380, AT5G64400, AT5G64430, AT5G64710, AT5G64950, AT5G65340, AT5G65575, AT5G65609, AT5G65610,
AT5G65615, AT5G66240, AT5G66540, AT5G66800, AT5G66960, AT5G67245, ATK1, ATMG00300, ATMRK1, ATR1, ATS, AtSPO22, ATX1, ATZW10, AUG2, BPC3, BPC7, BPM4, CDC48C, CDKD1;3, ChlAKR, CHX25, CHX9, CIL, CINV1,
CIPK4, CIPK7, CIPK9, CKS, CNGC16, CNX3, COBL10, cpHsc70-1, CPK34, CPL3, CPNIFS, CRF8, CRSH, CSDP1, CXE13, CYCD3;3, CYP707A3, CYP71A27, CYP71A28, CYP76C6, CYP79A3P, CYP86A4, CYP96A5, CYSD1, DBR1,
DER2.1, DES1, DMS11, DOF4.3, DOF4.5, DRIP2, DRM2, DRT102, EDA41, eIFiso4G2, EIN4, EIP9, emb1513, EMB1789, EMB1923, emb2204, EMB2421, EMB2762, EMB2788, EMB3108, ENODL16, ENODL18, ERD9, EXO70D1, EXO70D2,
FBA4, FC2, FCLY, FD3, FER, FER3, FIB1, FIS1B, FLA15, FLA16, FLA2, FLS2, FOP1, FRA1, FRI, G6PD5, GA3OX4, GDPD5, GH9B8, GID1B, GLIP6, GLP5, GLT1, GLYI8, GRP23,
GS1, GSTF6, GSTU13, GTG1, GUS2, GUT15, HAM2, HDG11, HIS1-3, HOS15, HSFA7A, HSK, IMPL1, IRX14, JAZ8, KCS4, KMS2, LBD1, LBD11, LCR67, LEA18, LOL2, LON1, LpxC1, LpxC4,
LRB1, LRX3, LSF1, LST8-2, LSU1, MAA3, MAP65-2, MC1, MEE12, MEE48, MEE50, MEF8, MEO, MIR157d, MIR394a, MIR404, MIR420, MIR777, MIR823, MIR834, MKK10, MLO9, MTHFR1, mtHsc70-1, MTP11,
MYB3R-5, NAC004, NAC077, NDF5, NDP1, NF-YC6, NF-YC7, NFXL2, NHX6, NIC2, NLA, NOF1, NP2, NRAMP2, NRAMP4, NRPB8B, NTMC2T5.1, OMTF3, ORP1A, OTP51, p24beta2, PAB4, PAB7, PAKRP1, PD1,
pde191, PDE320, PDV2, PEX22, PEX4, PGP10, PGSIP2, PHF1, PHS1, PHT1;2, PHT1;3, PHYD, PIA1, PLC2, PLDBETA2, PLSP1, PP2-A1, PP2-A12, PP2-B1, PP2-B6, PPR40, PRA1.F4, PRMT10, PSL4, PUB39,
PUM13, QWRF9, RAD23A, RAD51D, RAN-1, RAN4, RBCS2B, RBP45B, RCY1, RECQ4A, RHC2A, RHS13, RIN1, RIN13, RLP16, RMA3, RP1, RPA1A, RPL23AA, RRP4, RS27A, SBP3, SCPL51, SCPL7, SD3,
SDN2, SELT, SHOT1, SIRB, SK14, SOS4, SPHK2, SPL2, SPR1, SR34b, SRFR1, SSP, STN8, STO, SULTR4;2, SWAP70, SYP42, TAFII21, TCP9, TIP2;2, TOC64-V, TRM8, TSC10B, TTA2, TUA2,
ty2, U6acat, UBC32, UBC6, UBQ3, UCC3, UCNL, VAMP726, WAKL5, WPP1, WPP3, WRKY42, XDH2, XRN2, YCF37

Family: ERF
Product: Integrase-type DNA-binding superfamily protein
